Organism: Torulaspora delbrueckii. Proteins placed by automatic annotation (unreviewed entries).

Sub-pathway: 2-hydroxy-3-oxobutyl phosphate from D-ribulose 5-phosphate
Step 1 of 1: 3,4-dihydroxy-2-butanone-4-phosphate synthase (EC 4.1.99.12). Genes: TDEL0D05280 (TDEL_0D05280, G8ZU18)
  D-ribulose 5-phosphate = (2S)-2-hydroxy-3-oxobutyl phosphate + formate + H(+) [RHEA:18457]

Sub-pathway: riboflavin from 2-hydroxy-3-oxobutyl phosphate and 5-amino-6-(D-ribitylamino)uracil
Step 1 of 2: 6,7-dimethyl-8-ribityllumazine synthase (EC 2.5.1.78). Genes: TDEL0A00260 (TDEL_0A00260, G8ZL64)
  (2S)-2-hydroxy-3-oxobutyl phosphate + 5-amino-6-(D-ribitylamino)uracil = 6,7-dimethyl-8-(1-D-ribityl)lumazine + phosphate + 2 H2O + H(+) [RHEA:26152]

Not placed at a step:
Member: 2,5-diamino-6-(ribosylamino)-4(3H)-pyrimidinone 5'-phosphate reductase (EC 1.1.1.302). Genes: TDEL0D05100 (TDEL_0D05100, G8ZU00)
  2,5-diamino-6-(1-D-ribitylamino)pyrimidin-4(3H)-one 5'-phosphate + NADP(+) = 2,5-diamino-6-(1-D-ribosylamino)pyrimidin-4(3H)-one 5'-phosphate + NADPH + H(+) [RHEA:27278]
  2,5-diamino-6-(1-D-ribitylamino)pyrimidin-4(3H)-one 5'-phosphate + NAD(+) = 2,5-diamino-6-(1-D-ribosylamino)pyrimidin-4(3H)-one 5'-phosphate + NADH + H(+) [RHEA:27274]

Pathway: riboflavin biosynthesis (cofactor biosynthesis) in Torulaspora delbrueckii.
